gene09311-v1.0-hybrid targets
Fragaria vesca, PlantRegMap

Method: promoter motif matches that lie in conserved elements or pass the FunTFBS conservation filter

Targets with a functional binding site (FunTFBS) (9):
gene20747-v1.0-hybrid, gene27543-v1.0-hybrid, gene32110-v1.0-hybrid, gene15508-v1.0-hybrid, gene05620-v1.0-hybrid, gene15811-v1.0-hybrid, gene27092-v1.0-hybrid, gene18388-v1.0-hybrid, gene02563-v1.0-hybrid

Targets with a motif in a conserved element (21):
gene32318-v1.0-hybrid gene30597-v1.0-hybrid gene20593-v1.0-hybrid gene32657-v1.0-hybrid gene17883-v1.0-hybrid gene13326-v1.0-hybrid gene10934-v1.0-hybrid gene26920-v1.0-hybrid gene05367-v1.0-hybrid gene03941-v1.0-hybrid gene19763-v1.0-hybrid gene34664-v1.0-hybrid gene12373-v1.0-hybrid gene15912-v1.0-hybrid gene05633-v1.0-hybrid gene04349-v1.0-hybrid gene05400-v1.0-hybrid gene31432-v1.0-hybrid gene01549-v1.0-hybrid gene24529-v1.0-hybrid gene11840-v1.0-hybrid
